EMBL GEMs Paenibacillus terrigena DSM 21567: Pyruvate metabolism
Organism: Paenibacillus terrigena DSM 21567
7 reactions and 9 genes.
The model file names no subsystems; reactions are grouped by the subsystem or pathway that their identifiers have in BiGG, VMH, KEGG or MetaCyc, so a group may be only a fragment of its pathway.

- Acetate + ATP <-> Acetyl phosphate + ADP in the cytosol. Acetate kinase (EC 2.7.2.15), encoded by WP_018755364.1.
- Acetate + ATP + Coenzyme A -> Acetyl-CoA + AMP + Diphosphate in the cytosol. Acetyl-CoA synthetase (EC 6.2.1.1), encoded by WP_018756583.1 or (WP_018756583.1 and WP_026264051.1).
- Acetaldehyde + Coenzyme A + Nicotinamide adenine dinucleotide <-> Acetyl-CoA + H+ + Nicotinamide adenine dinucleotide - reduced in the cytosol. Acetaldehyde dehydrogenase (acetylating) (EC 1.2.1.10), encoded by WP_018755087.1 or WP_018756950.1.
- Ethanol + Nicotinamide adenine dinucleotide <-> Acetaldehyde + H+ + Nicotinamide adenine dinucleotide - reduced in the cytosol. Alcohol dehydrogenase (ethanol) (EC 1.1.1.71), encoded by WP_018758589.1.
- Reduced glutathione + D-Lactaldehyde + Nicotinamide adenine dinucleotide <-> H+ + (R)-S-Lactoylglutathione + Nicotinamide adenine dinucleotide - reduced in the cytosol. D-Lactaldehyde NAD+ oxidoreductase (glutathione-formylating), no gene assigned.
- Coenzyme A + Pyruvate -> Acetyl-CoA + Formate in the cytosol. Pyruvate formate lyase (EC 2.3.1.54), encoded by WP_018755088.1 or (WP_018755088.1 and WP_018755089.1).
- H+ + Pyruvate -> Acetaldehyde + CO2 in the cytosol. Pyruvate decarboxylase (EC 4.1.1.1), encoded by WP_018756902.1.

Genes: WP_018755087.1, WP_018756950.1, WP_018755364.1, WP_018756583.1, WP_026264051.1, WP_018758589.1, WP_018755088.1, WP_018755089.1, WP_018756902.1